# Cell cycle organisation > organelle division > plastid division > FtsZ prokaryotic-tubulin filaments > component FtsZ1

Organism: Setaria viridis
Source: MapMan bin assignment (PLAZA 5.0)

Genes assigned to this bin (1):
- LOC117848085 (cell division protein FtsZ homolog 1, chloroplastic)

Identifier: 13.6.1.1.1
Parent bin: Cell cycle organisation > organelle division > plastid division > FtsZ prokaryotic-tubulin filaments
